# Ribosome - Phaeodactylum tricornutum
KEGG pathway pti03010
Organism: Phaeodactylum tricornutum (Eukaryotes > Protists > Stramenopiles > Diatoms)
The steps and any description are KEGG's general ones. This genome's genes are matched to them by orthology.
Class: Genetic Information Processing > Translation

Genes
- PHATRDRAFT_13682: hypothetical protein [K02998]
- PHATRDRAFT_48411: hypothetical protein [K02981]
- PHATRDRAFT_33660: hypothetical protein [K02985]
- PHATRDRAFT_17545: hypothetical protein [K02984]
- PHATRDRAFT_17324: hypothetical protein [K02987]
- PHATRDRAFT_29097: hypothetical protein [K02989]
- PHATR_18559: hypothetical protein [K02991]
- PHATRDRAFT_31073: hypothetical protein [K02993]
- PHATRDRAFT_17414: hypothetical protein [K02995]
- PHATRDRAFT_6847: hypothetical protein [K02997]
- PHATRDRAFT_28562: hypothetical protein [K02949]
- PHATRDRAFT_8686: hypothetical protein [K02951]
- PHATRDRAFT_9199: hypothetical protein [K02953]
- PHATRDRAFT_50886: hypothetical protein [K02955]
- rps19 (PHATRDRAFT_26849): hypothetical protein [K02958]
- PHATRDRAFT_23691: hypothetical protein [K02957]
- PHATRDRAFT_17519: hypothetical protein [K02960]
- PHATRDRAFT_19314: hypothetical protein [K02962]
- PHATRDRAFT_30486: hypothetical protein [K02964]
- PHATRDRAFT_51066: hypothetical protein [K02966]
- PHATRDRAFT_51291: hypothetical protein [K02969]
- PHATRDRAFT_30670: hypothetical protein [K02971]
- PHATRDRAFT_50701: hypothetical protein [K02973]
- PHATRDRAFT_21323: hypothetical protein [K02974]
- PHATR_21073: hypothetical protein [K02975]
- PHATRDRAFT_30160: hypothetical protein [K02976]
- PHATRDRAFT_bd477: hypothetical protein [K02978]
- UBI3 (PHATRDRAFT_27118): ubiquitin extension protein 3 [K02977]
- PHATRDRAFT_23748: hypothetical protein [K02979]
- PHATR_28147: hypothetical protein [K02980]
- PHATRDRAFT_10769: hypothetical protein [K02983]
- PHATRDRAFT_28694: hypothetical protein [K14753]
- PHATRDRAFT_9894: hypothetical protein [K02996]
- PHATRDRAFT_19103: hypothetical protein [K02959]
- PHATRDRAFT_9554: hypothetical protein [K02961]
- PHATR_46790: hypothetical protein [K17408]
- PHATR_13361: hypothetical protein [K02925]
- PHATRDRAFT_51018: hypothetical protein [K02930]
- PHATRDRAFT_bd977: hypothetical protein [K02930]
- PHATRDRAFT_31919: hypothetical protein [K02932]
- PHATRDRAFT_34146: hypothetical protein [K02934]
- PHATRDRAFT_22774: hypothetical protein [K02937]
- PHATRDRAFT_23079: hypothetical protein [K02936]
- rpl2 (PHATR_28234): hypothetical protein [K02938]
- PHATRDRAFT_19025: hypothetical protein [K02940]
- PHATRDRAFT_48699: hypothetical protein [K02866]
- PHATRDRAFT_28359: hypothetical protein [K02865]
- PHATRDRAFT_23324: hypothetical protein [K02868]
- PHATRDRAFT_28979: hypothetical protein [K02870]
- PHATRDRAFT_15619: hypothetical protein [K02873]
- PHATRDRAFT_25375: hypothetical protein [K02872]
- PHATR_25577: hypothetical protein [K02875]
- PHATR_25714: hypothetical protein [K02877]
- PHATRDRAFT_29177: hypothetical protein [K02880]
- PHATRDRAFT_30315: hypothetical protein [K02883]
- PHATRDRAFT_36226: hypothetical protein [K02882]
- PHATRDRAFT_30262: hypothetical protein [K02885]
- PHATR_46735: hypothetical protein [K02889]
- PHATRDRAFT_39687: hypothetical protein [K02891]
- rpl14 (PHATRDRAFT_50259): hypothetical protein [K02894]
- PHATRDRAFT_19152: hypothetical protein [K02896]
- PHATRDRAFT_7346: hypothetical protein [K02896]
- PHATRDRAFT_11032: hypothetical protein [K02898]
- PHATRDRAFT_17846: hypothetical protein [K02901]
- PHATRDRAFT_43162: hypothetical protein [K02900]
- PHATR_18585: hypothetical protein [K02903]
- PHATRDRAFT_14269: hypothetical protein [K02905]
- PHATR_43840: hypothetical protein [K02908]
- PHATRDRAFT_27125: hypothetical protein [K02910]
- PHATRDRAFT_21659: hypothetical protein [K02912]
- PHATRDRAFT_44291: hypothetical protein [K02915]
- PHATRDRAFT_19615: hypothetical protein [K02918]
- PHATRDRAFT_23687: hypothetical protein [K02917]
- PHATRDRAFT_18859: hypothetical protein [K02920]
- PHATR_10196: hypothetical protein [K02922]
- PHATRDRAFT_47804: hypothetical protein [K02921]
- PHATRDRAFT_19413: hypothetical protein [K02923]
- PHATRDRAFT_16125: hypothetical protein [K02924]
- UBI1/2 (PHATRDRAFT_22043): ubiquitin extension protein 1/2 [K02927]
- PHATRDRAFT_8185: hypothetical protein [K02929]
- PHATRDRAFT_30660: hypothetical protein [K02941]
- PHATRDRAFT_44971: hypothetical protein [K02942]
- PHATRDRAFT_15632: hypothetical protein [K02943]
- PHATRDRAFT_15740: hypothetical protein [K02943]
- PHATR_10617: hypothetical protein [K02906]
- PHATRDRAFT_12238: hypothetical protein [K02926]
- PHATRDRAFT_14713: hypothetical protein [K02871]
- PHATRDRAFT_5769: hypothetical protein [K02876]
- PHATRDRAFT_8720: hypothetical protein [K02879]
- rpl20 (PHATRDRAFT_16511): hypothetical protein [K02887]
- PHATRDRAFT_8024: hypothetical protein [K02890]
- PHATRDRAFT_11953: hypothetical protein [K02902]
- PHATRDRAFT_12292: hypothetical protein [K02913]
- PHATRDRAFT_47740: hypothetical protein [K02914]
- PHATRDRAFT_45880: hypothetical protein [K17424]
- PHATRDRAFT_37579: hypothetical protein [K17427]
- PHATR_37018: hypothetical protein [K17428]
